Suberin biosynthesis

Organism: Corymbia citriodora
Source: Plant Reactome R-CCI-1119418; GO: suberin biosynthetic process (GO:0010345)

Inferred computationally, by protein orthology, from the curated rice pathway; names of forms and residue numbers follow that pathway's proteins.

Parent pathway: Secondary metabolism

Steps, following the curated links (steps without a link are placed after those that make their inputs):

Step 1: Phenylalanine ammonia-lyase
Equation: L-Phe → NH3 + trans-cinnamate
Location: cytosol
Enzyme or catalyst: Homologues of phenylalanine ammonia-lyase (LOC_OS04G43760.1), phenylalanine ammonia-lyase activity (EC 4.3.1.24)
Where:
  L-Phe = L-phenylalanine zwitterion
  trans-cinnamate = trans-cinnamic acid
  Homologues of phenylalanine ammonia-lyase (LOC_OS04G43760.1) = any of gene-BT93_A1695, gene-BT93_A1694, gene-BT93_L4777, gene-BT93_F0660, gene-BT93_A1062, gene-BT93_D1995
Follows, from another pathway: aromatic amino acid transferase (in Phenylalanine biosynthesis I)
Leads to: step 2

Step 2: Trans-cinnamate 4-monooxygenase
Equation: trans-cinnamate + O2 + NADPH + H+ → H2O + NADP+ + 4-coumarate
Location: cytosol
Enzyme or catalyst: gene-BT93_J1202, trans-cinnamate 4-monooxygenase activity (EC 1.14.14.91)
Where:
  4-coumarate = trans-4-coumaric acid

Step 3: ferulate+coenzyme A+ATP->feruloyl-CoA+AMP+diphosphate
Equation: ATP + CoA-SH + ferulate → AMP + PPi + feruloyl-CoA
Location: cytosol
Enzyme or catalyst: AMP-binding domain containing protein (LOC_OS02G46970.1), CoA-ligase activity
Where:
  CoA-SH = coenzyme A(4-)
  ferulate = trans-ferulic acid
  feruloyl-CoA = trans-feruloyl-CoA
  AMP-binding domain containing protein (LOC_OS02G46970.1) = any of gene-BT93_K2476, gene-BT93_C1477

Step 4: caffeate+coenzyme A+ATP->caffeoyl-CoA+AMP+diphosphate
Equation: ATP + CoA-SH + caffeate → AMP + PPi + caffeoyl-CoA
Location: cytosol
Enzyme or catalyst: AMP-binding domain containing protein (LOC_OS02G46970.1), CoA-ligase activity
Where:
  caffeate = cis-caffeic acid

Genes (9): gene-BT93_A1062, gene-BT93_A1694, gene-BT93_A1695, gene-BT93_C1477, gene-BT93_D1995, gene-BT93_F0660, gene-BT93_J1202, gene-BT93_K2476, gene-BT93_L4777